Lysine biosynthesis in Sulfidibacter corallicola M133

Genome GCF_017498545.1 (Acidobacteriota); 9 of 12 orthologous groups present.

- MetL1, Aspartate kinase (COG0527; EC 2.7.2.4): J3U87_RS06790 (WP_237382280.1, 466 aa), J3U87_RS13190 (WP_237383512.1, 817 aa)
- Asd, Aspartate-semialdehyde dehydrogenase (COG0136; EC 1.2.1.11): J3U87_RS23265 (WP_237378176.1, 349 aa)
- DapA, 4-hydroxy-tetrahydrodipicolinate synthase (COG0329; EC 4.3.3.7): J3U87_RS18330 (WP_237377230.1, 310 aa)
- AbgB, N-acetyldiaminopimelate deacetylase (COG1473; EC 3.5.1.47): J3U87_RS27015 (WP_237378901.1, 401 aa)
- DapF, Diaminopimelate epimerase (COG0253; EC 5.1.1.7): J3U87_RS16860 (WP_237384223.1, 276 aa)
- ARO8, 2-aminoadipate aminotransferase (COG1167; EC 2.6.1.39): J3U87_RS13420 (WP_237383557.1, 514 aa), J3U87_RS23890 (WP_237378297.1, 439 aa), J3U87_RS24125 (WP_237378342.1, 491 aa), J3U87_RS24335 (WP_237384535.1, 484 aa), J3U87_RS24435 (WP_237378402.1, 457 aa), J3U87_RS27405 (WP_237378973.1, 416 aa)
- LysX, LysW-2-aminoadipate ligase (COG0189; EC 6.3.2.43): J3U87_RS02870 (WP_237381520.1, 294 aa), J3U87_RS04725 (WP_237381879.1, 416 aa), J3U87_RS15045 (WP_237383873.1, 316 aa), J3U87_RS22020 (WP_237377929.1, 306 aa), J3U87_RS30435 (WP_237379565.1, 341 aa)
- Lys2b, 2-aminoadipate reductase (COG3320; EC 1.2.1.31): J3U87_RS03545 (WP_237381651.1, 1029 aa), J3U87_RS22560 (WP_237378033.1, 2242 aa)
- Saccharopine reductase, EC 1.5.1.10 (COG1748): J3U87_RS12290 (WP_237383333.1, 440 aa), J3U87_RS33390 (WP_237380300.1, 371 aa)
Not found in this genome: DapB (COG0289), DapD (COG2171), LysA (COG0019)
